# Ubiquinone and other terpenoid-quinone biosynthesis - Citrifermentans bremense
KEGG pathway gbn00130
Organism: Citrifermentans bremense (Prokaryotes > Bacteria > Thermodesulfobacteriota > Citrifermentans)
Derived from the reference map by orthology, which does not show that the pathway is active here.
Class: Metabolism > Metabolism of cofactors and vitamins

Ubiquinone (UQ), also called coenzyme Q, and plastoquinone (PQ) are electron carriers in oxidative phosphorylation and photosynthesis, respectively. The quinoid nucleus of ubiquinone is derived from the shikimate pathway; 4-hydroxybenzoate is directly formed from chorismate in bacteria, while it can be formed from either chorismate or tyrosine in yeast. The following biosynthesis of terpenoid moiety involves reactions of prenylation, decarboxylation, and three hydroxylations alternating with three methylations. The order of these reactions are somewhat different between bacteria and yeast. Phylloquinone (vitamin K1), menaquinone (vitamin K2), and tocopherol (vitamin E) are fat-soluble vitamins. Phylloquinone is a compound present in all photosynthetic plants serving as a cofactor for photosystem I-mediated electron transport. Menaquinone is an obligatory component of the electron-transfer pathway in bacteria.

Menaquinone biosynthesis, futalosine pathway (module M00930, partly present):
(1) Chorismate => 3-[(1-Carboxyvinyl)oxy]benzoate. Chorismate <=> 3-[(1-Carboxyvinyl)oxy]benzoate + H2O (R10666, EC 4.2.1.151). Catalysed by chorismate dehydratase: mqnA (GEOBRER4_25810).
(2) 3-[(1-Carboxyvinyl)oxy]benzoate => 6-Amino-6-deoxyfutalosine. S-Adenosyl-L-methionine + 3-[(1-Carboxyvinyl)oxy]benzoate + H2O <=> 6-Amino-6-deoxyfutalosine + L-Methionine + HCO3- (R10667, EC 2.5.1.120). Catalysed by aminodeoxyfutalosine synthase: mqnC-2 (GEOBRER4_02290).
(3) 6-Amino-6-deoxyfutalosine => Futalosine. Reaction R10695. No gene is listed for this step.
(4) Futalosine => Dehypoxanthine futalosine. Futalosine + H2O <=> Dehypoxanthine futalosine + Hypoxanthine (R08587, EC 3.2.2.26). Catalysed by futalosine hydrolase: mqnB (GEOBRER4_06040).
(5) Dehypoxanthine futalosine => Cyclic dehypoxanthine futalosine. Dehypoxanthine futalosine + S-Adenosyl-L-methionine <=> Cyclic dehypoxanthine futalosine + 5'-Deoxyadenosine + L-Methionine (R08588, EC 1.21.98.1). Catalysed by cyclic dehypoxanthinyl futalosine synthase: mqnC-1 (GEOBRER4_02300).
(6) Cyclic dehypoxanthine futalosine => 1,4-Dihydroxy-6-naphthoate. Cyclic dehypoxanthine futalosine <=> 1,4-Dihydroxy-6-naphthoate + Glycerone (R08589, EC 4.1.99.29). Catalysed by 5,8-dihydroxy-2-naphthoate synthase: mqnD (GEOBRER4_06050).

Further reactions:
* 2-Methoxy-6-all-trans-polyprenyl-1,4-benzoquinol => 5-Methoxy-2-methyl-3-(all-trans-polyprenyl)benzene-1,4-diol. S-Adenosyl-L-methionine + 2-Methoxy-6-all-trans-polyprenyl-1,4-benzoquinol <=> S-Adenosyl-L-homocysteine + 5-Methoxy-2-methyl-3-(all-trans-polyprenyl)benzene-1,4-diol (R09737, EC 2.1.1.201). Catalysed by demethylmenaquinone methyltransferase / 2-methoxy-6-polyprenyl-1,4-benzoquinol methylase: ubiE (GEOBRER4_32430).
* Demethylmenaquinol => Menaquinol. Demethylmenaquinol + S-Adenosyl-L-methionine <=> Menaquinol + S-Adenosyl-L-homocysteine (R09736, EC 2.1.1.163). Catalysed by demethylmenaquinone methyltransferase / 2-methoxy-6-polyprenyl-1,4-benzoquinol methylase: ubiE.
* 4-Hydroxy-3-polyprenylbenzoate => 2-Polyprenylphenol. 2-Polyprenylphenol + CO2 <=> 4-Hydroxy-3-polyprenylbenzoate (R04985, EC 4.1.1.98). Catalysed by flavin prenyltransferase: ubiX (GEOBRER4_02280).
* 2-Polyprenyl-6-methoxy-1,4-benzoquinone + S-Adenosyl-L-methionine <=> 2-Polyprenyl-3-methyl-6-methoxy-1,4-benzoquinone + S-Adenosyl-L-homocysteine (R08774). Catalysed by demethylmenaquinone methyltransferase / 2-methoxy-6-polyprenyl-1,4-benzoquinol methylase: ubiE.
